Organism: Selaginella moellendorffii
Source: PlantRegMap
Method: promoter scan with the factor's binding motif, no further support

Genes with the motif in their promoter (230):
104804 73136 427220 417577 82917 77831 427052 270531 88196 74518 142486 12509 415423 91766 93748 413095 416883 104879 79570 109521 405256 420316 416810 89504 25765
419485 104190 7665 80724 413427 427374 95494 426508 101271 95836 439591 99708 104870 427295 424216 412494 121216 403454 424716 152152 97826 421626 413887 402379 405588
409004 428228 420815 95625 100893 79236 413204 114910 402259 411079 136204 95398 422985 418131 415333 96166 111512 14478 429468 76096 81136 99699 59586 415764 131123
447195 99725 84385 403480 228208 426499 77039 446508 82355 440241 427291 432251 403386 137886 429462 28429 428219 170163 79158 121358 424712 105300 421513 122320 235482
16651 429078 415875 447083 442412 38642 25432 418360 419692 9218 438734 441097 417227 410292 1257 419253 426828 419050 413811 180460 69317 409268 438497 270381 425731
97742 441723 410247 423793 99497 30384 447199 422807 43420 111358 439009 266767 9605 151097 426792 445118 86083 427525 232997 416689 444039 425089 431092 412629 89288
146719 72213 426824 403950 402446 84903 439509 423528 138671 10677 85398 177296 419708 420431 106053 25439 421170 73860 100881 136160 137553 411303 439474 127703 414133
271273 445435 165748 38123 410522 448933 439536 271829 173967 72389 409813 109905 421662 423317 421406 424996 35922 442094 426109 407356 444067 413206 178578 62636 412812
419480 412726 424481 58380 411766 105126 111809 413532 404011 413234 166994 46185 64246 113757 86096 412101 405772 25491 77440 441386 16653 266761 418206 76976 406236
430865 89499 92726 85976 426826

Regulon: 29146 targets
